EMBL GEMs Asticcacaulis excentricus CB 48: Arginine and proline metabolism
Organism: Asticcacaulis excentricus CB 48
24 reactions and 20 genes.
The model file names no subsystems; reactions are grouped by the subsystem or pathway that their identifiers have in BiGG, VMH, KEGG or MetaCyc, so a group may be only a fragment of its pathway.

1. 4-aminobutyrate transaminase (ABTA), EC 2.6.1.19
   4-Aminobutanoate + 2-Oxoglutarate → L-Glutamate + Succinic semialdehyde  (cytosol)
   Genes: WP_013480163.1

2. N-acetylglutamate synthase (ACGS), EC 2.3.1.1
   Acetyl-CoA + L-Glutamate → N-Acetyl-L-glutamate + Coenzyme A + H+  (cytosol)
   Genes: WP_013480707.1

3. Acetylglutamate kinase (ACGK), EC 2.7.2.8
   N-Acetyl-L-glutamate + ATP → N-Acetyl-L-glutamyl 5-phosphate + ADP  (cytosol)
   Genes: WP_041658607.1

4. N-acetyl-g-glutamyl-phosphate reductase (AGPR), EC 1.2.1.38
   N-Acetyl-L-glutamate 5-semialdehyde + Nicotinamide adenine dinucleotide phosphate + Phosphate ⇌ N-Acetyl-L-glutamyl 5-phosphate + H+ + Nicotinamide adenine dinucleotide phosphate - reduced  (cytosol)
   Genes: WP_013480298.1

5. Acetylornithine transaminase (ACOTA), EC 2.6.1.11
   N2-Acetyl-L-ornithine + 2-Oxoglutarate ⇌ N-Acetyl-L-glutamate 5-semialdehyde + L-Glutamate  (cytosol)
   Genes: WP_013478048.1

6. Glutamate 5-kinase (GLU5K), EC 2.7.2.11
   ATP + L-Glutamate → ADP + L-Glutamate 5-phosphate  (cytosol)
   Genes: WP_013479806.1

7. Glutamate-5-semialdehyde dehydrogenase (G5SD), EC 1.2.1.41
   L-Glutamate 5-phosphate + H+ + Nicotinamide adenine dinucleotide phosphate - reduced → L-Glutamate 5-semialdehyde + Nicotinamide adenine dinucleotide phosphate + Phosphate  (cytosol)
   Genes: WP_013479804.1

8. L-glutamate 5-semialdehyde dehydratase (spontaneous) (G5SADs)
   L-Glutamate 5-semialdehyde → 1-Pyrroline-5-carboxylate + H+ + H2O  (cytosol)
   Genes: none (spontaneous)

9. 1-pyrroline-5-carboxylate dehydrogenase (P5CD), EC 1.5.1.12
   1-Pyrroline-5-carboxylate + 2 H2O + Nicotinamide adenine dinucleotide → L-Glutamate + H+ + Nicotinamide adenine dinucleotide - reduced  (cytosol)
   Genes: WP_013478814.1

10. Pyrroline-5-carboxylate reductase (P5CR), EC 1.5.1.2
   1-Pyrroline-5-carboxylate + 2 H+ + Nicotinamide adenine dinucleotide phosphate - reduced → Nicotinamide adenine dinucleotide phosphate + L-Proline  (cytosol)
   Genes: WP_013478667.1

11. Proline dehydrogenase (PROD2), EC 1.5.99.8
   Flavin adenine dinucleotide oxidized + L-Proline → 1-Pyrroline-5-carboxylate + Flavin adenine dinucleotide reduced + H+  (cytosol)
   Genes: WP_013478814.1

12. Pyrroline-5-carboxylate reductase(nadh) (P5CRx), EC 1.5.99.8
   1-Pyrroline-5-carboxylate + 2 H+ + Nicotinamide adenine dinucleotide - reduced → Nicotinamide adenine dinucleotide + L-Proline  (cytosol)
   Genes: WP_013478667.1

13. Succinate-semialdehyde dehydrogenase (NAD) (SSALx), EC 1.2.1.24
   H2O + Nicotinamide adenine dinucleotide + Succinic semialdehyde → 2 H+ + Nicotinamide adenine dinucleotide - reduced + Succinate  (cytosol)
   Genes: WP_013479287.1

14. Succinate-semialdehyde dehydrogenase (NADP) (SSALy), EC 1.2.1.79
   H2O + Nicotinamide adenine dinucleotide phosphate + Succinic semialdehyde → 2 H+ + Nicotinamide adenine dinucleotide phosphate - reduced + Succinate  (cytosol)
   Genes: WP_013479287.1

15. Acetylornithine deacetylase (ACODA), EC 3.5.1.16
   N2-Acetyl-L-ornithine + H2O → Acetate + Ornithine  (cytosol)

16. Ornithine carbamoyltransferase (OCBT), EC 2.1.3.3
   Carbamoyl phosphate + Ornithine ⇌ L-Citrulline + H+ + Phosphate  (cytosol)
   Genes: WP_013478049.1

17. Argininosuccinate synthase (ARGSS), EC 6.3.4.5
   L-Aspartate + ATP + L-Citrulline → AMP + N(omega)-(L-Arginino)succinate + H+ + Diphosphate  (cytosol)
   Genes: WP_013477545.1

18. Argininosuccinate lyase (ARGSL), EC 4.3.2.1
   N(omega)-(L-Arginino)succinate ⇌ L-Arginine + Fumarate  (cytosol)
   Genes: WP_041658454.1

19. Ornithine cyclodeaminase (ORNCD), EC 4.3.1.12
   Ornithine → Ammonium + L-Proline  (cytosol)
   Genes: WP_013479542.1

20. Ornithine Decarboxylase (ORNDC), EC 4.1.1.17
   H+ + Ornithine → CO2 + Putrescine  (cytosol)
   Genes: WP_013477810.1

21. Putrescine Transaminase (PTRCTA), EC 2.6.1.82
   2-Oxoglutarate + Putrescine → 4-Aminobutanal + L-Glutamate  (cytosol)

22. Ornithine transaminase (ORNTA), EC 2.6.1.13
   2-Oxoglutarate + Ornithine → L-Glutamate + L-Glutamate 5-semialdehyde  (cytosol)
   Genes: WP_013478048.1

23. Aminopeptidase (pro-gly) (AMPTASEPG)
   H2O + L-Prolinylglycine → Glycine + L-Proline  (cytosol)
   Genes: WP_013477965.1 or WP_013479451.1 or WP_013480487.1

24. Carbamoyl-phosphate synthase (glutamine-hydrolysing) (CBPS), EC 6.3.5.5
   2 ATP + L-Glutamine + H2O + Bicarbonate → 2 ADP + Carbamoyl phosphate + L-Glutamate + 2 H+ + Phosphate  (cytosol)
   Genes: WP_013479413.1 or WP_013479414.1 or (WP_013479413.1 and WP_013479414.1)